Glycolysis in Thermosipho africanus TCF52B

Genome GCF_000021285.1 (Thermotogota); 10 of 18 orthologous groups present.

- Pgi, Glucose-6-phosphate isomerase (COG0166; EC 5.3.1.9): THA_RS00695 (WP_004103575.1, 449 aa)
- PfkA, 6-phosphofructokinase, ATP- or PPi-dependent (COG0205; EC 2.7.1.11;EC 2.7.1.90): THA_RS00980 (WP_012579405.1, 335 aa), THA_RS04685 (WP_012579884.1, 395 aa), THA_RS09070 (WP_004102739.1, 319 aa)
- RbsK, 6-phosphofructokinase, ribokinase family (COG0524; EC 2.7.1.11): THA_RS03435 (WP_012579718.1, 302 aa), THA_RS06765 (WP_012580160.1, 300 aa), THA_RS07280 (WP_012580227.1, 274 aa)
- Fba, Fructose bisphosphate aldolase, class II (COG0191; EC 4.1.2.13): THA_RS08125 (WP_004102382.1, 312 aa)
- TpiA, Triosephosphate isomerase (COG0149; EC 5.3.1.1): THA_RS08085 (WP_282956778.1, 246 aa)
- GapA, Glyceraldehyde-3-phosphate dehydrogenase (COG0057; EC 1.2.1.12): THA_RS08095 (WP_012580293.1, 332 aa)
- Pgk, 3-phosphoglycerate kinase (COG0126; EC 2.7.2.3): THA_RS08090 (WP_012580292.1, 402 aa)
- ApgM, Phosphoglycerate mutase, BPG-independent, archaeal type (COG3635; EC 5.4.2.12): THA_RS08690 (WP_012580374.1, 402 aa)
- Eno, Enolase (COG0148; EC 4.2.1.11): THA_RS02050 (WP_012579553.1, 429 aa)
- PykF, Pyruvate kinase (COG0469; EC 2.7.1.40): THA_RS06065 (WP_012580077.1, 470 aa)
Not found in this genome: Glk (COG0837), Hxk (COG5026), OxdD (COG2140), Pfk2 (COG4809), Fba1 (COG3588), FbaB (COG1830), GpmA (COG0588), GpmI (COG0696)
